Tetrahydrofolate interconversion in Kribbella pratensis

Class: One-carbon metabolism. Proteins placed by automatic annotation (unreviewed entries).

Member: glycine hydroxymethyltransferase (EC 2.1.2.1). Genes: glyA (EV653_1547, A0A4R8CK70)
  (6R)-5,10-methylene-5,6,7,8-tetrahydrofolate + glycine + H2O = (6S)-5,6,7,8-tetrahydrofolate + L-serine [RHEA:15481]
Member: methylenetetrahydrofolate reductase (NADH) (EC 1.5.1.54); methylenetetrahydrofolate reductase [NAD(P)H] (EC 1.5.1.20). Genes: EV653_5604 (A0A4R8BV04), EV653_0948 (A0A4R8CHJ7)
  (6S)-5-methyl-5,6,7,8-tetrahydrofolate + NAD(+) = (6R)-5,10-methylene-5,6,7,8-tetrahydrofolate + NADH + H(+) [RHEA:19821]
Member: methenyltetrahydrofolate cyclohydrolase (EC 3.5.4.9); methylenetetrahydrofolate dehydrogenase (NADP(+)) (EC 1.5.1.5). Genes: folD (EV653_4191, A0A4R8C342), folD (EV653_2139, A0A4V3GHQ1)
  (6R)-5,10-methenyltetrahydrofolate + H2O = (6R)-10-formyltetrahydrofolate + H(+) [RHEA:23700]
  (6R)-5,10-methylene-5,6,7,8-tetrahydrofolate + NADP(+) = (6R)-5,10-methenyltetrahydrofolate + NADPH [RHEA:22812]
